Pathway: One carbon pool by folate - Natronosporangium hydrolyticum
KEGG pathway nhy00670
Organism: Natronosporangium hydrolyticum (Prokaryotes > Bacteria > Actinomycetota > Natronosporangium)
Genes are placed on KEGG's reference pathway by orthology. The organism may not use every step.
Only part of this genome's gene assignments is listed here.
Class: Metabolism > Metabolism of cofactors and vitamins

Methionine degradation (module M00035, complete in this genome)
Step 1: L-Methionine => S-Adenosyl-L-methionine. Orthophosphate + Diphosphate + S-Adenosyl-L-methionine <=> ATP + L-Methionine + H2O (R00177, EC 2.5.1.6). Catalysed by S-adenosylmethionine synthetase: JQS43_12315.
Step 2: S-Adenosyl-L-methionine => S-Adenosyl-L-homocysteine. S-Adenosyl-L-methionine + DNA cytosine <=> S-Adenosyl-L-homocysteine + 5-Methylcytosine in DNA (R04858, EC 2.1.1.37). Catalysed by DNA (cytosine-5)-methyltransferase 1: JQS43_11680.
Step 3: S-Adenosyl-L-homocysteine => L-Homocysteine. S-Adenosyl-L-homocysteine + H2O <=> Adenosine + L-Homocysteine (R00192, EC 3.13.2.1). Catalysed by adenosylhomocysteinase: JQS43_20480.
Step 4: L-Serine + L-Homocysteine => L-Cystathionine. L-Serine + L-Homocysteine <=> L-Cystathionine + H2O (R01290, EC 4.2.1.22). Catalysed by cystathionine beta-synthase: JQS43_21690.

C1-unit interconversion, prokaryotes (module M00140, partly present)
Step 1: Tetrahydrofolate <=> 5,10-Methylenetetrahydrofolate. 5,10-Methylenetetrahydrofolate + Glycine + H2O <=> Tetrahydrofolate + L-Serine (R00945, EC 2.1.2.1). Catalysed by glycine hydroxymethyltransferase: JQS43_01890.
Step 2: 5,10-Methylenetetrahydrofolate <=> 5,10-Methenyltetrahydrofolate. 5,10-Methylenetetrahydrofolate + NADP+ <=> 5,10-Methenyltetrahydrofolate + NADPH (R01220, EC 1.5.1.5). Catalysed by methylenetetrahydrofolate dehydrogenase (NADP+) / methenyltetrahydrofolate cyclohydrolase: JQS43_04530, JQS43_09545.
Step 3: 5,10-Methenyltetrahydrofolate <=> 10-Formyltetrahydrofolate. 5,10-Methenyltetrahydrofolate + H2O <=> 10-Formyltetrahydrofolate + H+ (R01655, EC 3.5.4.9). Catalysed by methylenetetrahydrofolate dehydrogenase (NADP+) / methenyltetrahydrofolate cyclohydrolase: JQS43_04530, JQS43_09545; methenyltetrahydrofolate cyclohydrolase: JQS43_09540.
Step 4: 10-Formyltetrahydrofolate <=> Tetrahydrofolate. Reaction R00943.

Further reactions
* L-Cystathionine => L-Cysteine. L-Cystathionine + H2O <=> L-Cysteine + Ammonia + 2-Oxobutanoate (R01001, EC 4.4.1.1). Catalysed by cystathionine gamma-lyase: JQS43_18665.
* 5-Methyltetrahydrofolate <=> Tetrahydrofolate. 5-Methyltetrahydrofolate + L-Homocysteine <=> Tetrahydrofolate + L-Methionine (R00946, EC 2.1.1.13). Catalysed by 5-methyltetrahydrofolate--homocysteine methyltransferase: metH (JQS43_13945).
* Tetrahydrofolate <=> 5,10-Methylenetetrahydrofolate. [Protein]-S8-aminomethyldihydrolipoyllysine + Tetrahydrofolate <=> Dihydrolipoylprotein + 5,10-Methylenetetrahydrofolate + Ammonia (R04125, EC 2.1.2.10). Catalysed by glycine cleavage system T protein (aminomethyltransferase): gcvT (JQS43_07835).
* 5,10-Methylenetetrahydrofolate <=> Dihydrofolate. dUMP + 5,10-Methylenetetrahydrofolate <=> Dihydrofolate + dTMP (R02101, EC 2.1.1.45). Catalysed by thymidylate synthase: JQS43_15030.
* 5,10-Methylenetetrahydrofolate <=> Tetrahydrofolate. 5,10-Methylenetetrahydrofolate + dUMP + NADPH + H+ <=> Tetrahydrofolate + dTMP + NADP+ (R06613, EC 2.1.1.148). Catalysed by thymidylate synthase (FAD): JQS43_17895.
* 5,10-Methylenetetrahydrofolate => 5-Methyltetrahydrofolate. 5-Methyltetrahydrofolate + NAD+ <=> 5,10-Methylenetetrahydrofolate + NADH + H+ (R07168, EC 1.5.1.54). Catalysed by methylenetetrahydrofolate reductase (NADH): metF (JQS43_08280).
* 5,10-Methenyltetrahydrofolate => Folinic acid. Folinic acid <=> 5,10-Methenyltetrahydrofolate + H2O (R02300, EC 2.1.2.10). Catalysed by glycine cleavage system T protein (aminomethyltransferase): gcvT.
* Folinic acid => 5,10-Methenyltetrahydrofolate. ATP + Folinic acid + H+ <=> ADP + Orthophosphate + 5,10-Methenyltetrahydrofolate (R02301, EC 6.3.3.2). Catalysed by 5-formyltetrahydrofolate cyclo-ligase: JQS43_21340.
* 5,10-Methenyltetrahydrofolate => Tetrahydrofolate. 5'-Phosphoribosylglycinamide + 5,10-Methenyltetrahydrofolate + H2O <=> 5'-Phosphoribosyl-N-formylglycinamide + Tetrahydrofolate (R04326, EC 2.1.2.2). Catalysed by phosphoribosylglycinamide formyltransferase 1: JQS43_04520.
* 10-Formyltetrahydrofolate <=> Tetrahydrofolate. 10-Formyltetrahydrofolate + 5'-Phosphoribosylglycinamide <=> Tetrahydrofolate + 5'-Phosphoribosyl-N-formylglycinamide (R04325, EC 2.1.2.2). Catalysed by phosphoribosylglycinamide formyltransferase 1: JQS43_04520.
* 10-Formyltetrahydrofolate <=> Tetrahydrofolate. 10-Formyltetrahydrofolate + 1-(5'-Phosphoribosyl)-5-amino-4-imidazolecarboxamide <=> Tetrahydrofolate + 1-(5'-Phosphoribosyl)-5-formamido-4-imidazolecarboxamide (R04560, EC 2.1.2.3). Catalysed by phosphoribosylaminoimidazolecarboxamide formyltransferase / IMP cyclohydrolase: purH (JQS43_04525).

Other genes on the map
* gcvP (JQS43_12875): aminomethyl-transferring glycine dehydrogenase [K00281; EC 1.4.4.2]
* lpdA (JQS43_07820): dihydrolipoyl dehydrogenase [K00382; EC 1.8.1.4]
* gcvH (JQS43_12855): glycine cleavage system protein GcvH [K02437]

Modules complete in this genome
* Methionine degradation (M00035)
* Cysteine biosynthesis, homocysteine + serine => cysteine (M00338)
* Glycine cleavage system (M00621)
